A KEGG organism pathway
Organism: Eucyclogobius newberryi (tidewater goby) (Eukaryotes > Animals > Fishes > other Teleostei)
Derived from the reference map by orthology, which does not show that the pathway is active here.

Genes:
- dhfr (140346370): dihydrofolate reductase [K00287; EC 1.5.1.3]
- 140348977: dihydrofolate reductase [K00287; EC 1.5.1.3]
- 140370216: methylenetetrahydrofolate dehydrogenase (NADP+) / methenyltetrahydrofolate cyclohydrolase / formyltetrahydrofolate synthetase [K00288; EC 1.5.1.5, 3.5.4.9, 6.3.4.3]
- 140354476: homocysteine S-methyltransferase [K00547; EC 2.1.1.10]
- mtr (140369372): 5-methyltetrahydrofolate--homocysteine methyltransferase [K00548; EC 2.1.1.13]
- tyms (140364704): thymidylate synthase [K00560; EC 2.1.1.45]
- shmt1 (140358735): glycine hydroxymethyltransferase [K00600; EC 2.1.2.1]
- shmt2 (140365352): glycine hydroxymethyltransferase [K00600; EC 2.1.2.1]
- fpgs (140367568): folylpolyglutamate synthase [K01930; EC 6.3.2.17]
- mthfs (140380924): 5-formyltetrahydrofolate cyclo-ligase [K01934; EC 6.3.3.2]
- abcc1 (140357817): ATP-binding cassette, subfamily C (CFTR/MRP), member 1 [K05665; EC 7.6.2.3]
- abcc6a (140377077): ATP-binding cassette, subfamily C (CFTR/MRP), member 1 [K05665; EC 7.6.2.3]
- 140378270: ATP-binding cassette, subfamily C (CFTR/MRP), member 1 [K05665; EC 7.6.2.3]
- abcc2 (140351691): ATP-binding cassette, subfamily C (CFTR/MRP), member 2 [K05666]
- abcc3 (140369574): ATP-binding cassette, subfamily C (CFTR/MRP), member 3 [K05667]
- 140350013: ATP-binding cassette, subfamily C (CFTR/MRP), member 5 [K05668]
- abcc4 (140377669): ATP-binding cassette sub-family C member 4 [K05673]
- 140377737: ATP-binding cassette sub-family C member 4-like [K05673]
- abcg2a (140371846): ATP-binding cassette, subfamily G (WHITE), member 2 [K05681]
- abcg2d (140377073): ATP-binding cassette, subfamily G (WHITE), member 2 [K05681]
- abcg2b (140378125): ATP-binding cassette, subfamily G (WHITE), member 2 [K05681]
- slc22a6l (140360801): MFS transporter, OCT family, solute carrier family 22 (organic anion transporter), member 6 [K08203]
- folr (140375424): folate receptor [K13649]
- 140374754: solute carrier organic anion transporter family, member 2B [K14352]
- slc19a1 (140362703): solute carrier family 19 (folate transporter), member 1 [K14609]
- slc46a1 (140377277): MFS transporter, PCFT/HCP family, solute carrier family 46 (folate transporter), member 1 [K14613]
- mthfr (140363016): methylenetetrahydrofolate reductase (NADPH) [K25004; EC 1.5.1.53]

The pathway described above: Folate transport and metabolism - Eucyclogobius newberryi (tidewater goby)
KEGG pathway eny04981
Class: Organismal Systems > Digestive system
